Pathway: Glycosphingolipid biosynthesis - lacto and neolacto series - Polyergus mexicanus
KEGG pathway pmec00601
Organism: Polyergus mexicanus (Eukaryotes > Animals > Insects > Hymenoptera)
The steps and any description are KEGG's general ones. This genome's genes are matched to them by orthology.
Class: Metabolism > Glycan biosynthesis and metabolism

Reactions
Lc3Cer => Lc4Cer. UDP-D-galactose + Lc3Cer <=> UDP + Lc4Cer (R06006, EC 2.4.1.86). Catalysed by beta-1,3-galactosyltransferase 1: 138932891.
Lc4Cer => IV2Fuc-Lc4Cer. GDP-L-fucose + Lc4Cer <=> GDP + IV2Fuc-Lc4Cer (R06156, EC 2.4.1.69). Catalysed by galactoside 2-L-fucosyltransferase 1/2: 138934564.
(Gal)3 (Glc)1 (GlcNAc)1 (Cer)1 => Type IB glycolipid. GDP-L-fucose + G00038 <=> GDP + Type IB glycolipid (R06170, EC 2.4.1.69). Catalysed by galactoside 2-L-fucosyltransferase 1/2: 138934564.
nLc6Cer => VI2Fuc-nLc6. GDP-L-fucose + nLc6Cer <=> GDP + VI2Fuc-nLc6 (R06035, EC 2.4.1.69). Catalysed by galactoside 2-L-fucosyltransferase 1/2: 138934564.
IV3Gala-nLc4-Cer => Type II B antigen. GDP-L-fucose + IV3Gala-nLc4-Cer <=> GDP + Type II B antigen (R06027, EC 2.4.1.-). Catalysed by galactoside 2-L-fucosyltransferase 1/2: 138934564.
Paragloboside => IV2Fuc-nLc4Cer. GDP-L-fucose + Paragloboside <=> GDP + IV2Fuc-nLc4Cer (R06024, EC 2.4.1.69). Catalysed by galactoside 2-L-fucosyltransferase 1/2: 138934564.
Paragloboside => IV4Gala-nLc4-Cer. UDP-D-galactose + Paragloboside <=> UDP + IV4Gala-nLc4-Cer (R11375, EC 2.4.1.228). Catalysed by lactosylceramide 4-alpha-galactosyltransferase: 138932021, 138932023.
Gal-TypeIIA glycolipid => Type IIIH glycolipid. GDP-L-fucose + Gal-TypeIIA glycolipid <=> GDP + Type IIIH glycolipid (R06031, EC 2.4.1.69). Catalysed by galactoside 2-L-fucosyltransferase 1/2: 138934564.
(Gal)4 (GalNAc)1 (Glc)1 (GlcNAc)2 (LFuc)1 (Cer)1 => (Gal)4 (GalNAc)1 (Glc)1 (GlcNAc)2 (LFuc)2 (Cer)1. GDP-L-fucose + G00073 <=> GDP + G00074 (R06041, EC 2.4.1.69). Catalysed by galactoside 2-L-fucosyltransferase 1/2: 138934564.
GDP-L-fucose + iso-nLc8Cer <=> GDP + Monofucosyllactoisooctaosylceramide (R06085, EC 2.4.1.69). Catalysed by galactoside 2-L-fucosyltransferase 1/2: 138934564.
GDP-L-fucose + Monofucosyllactoisooctaosylceramide <=> GDP + G00079 (R06086, EC 2.4.1.69). Catalysed by galactoside 2-L-fucosyltransferase 1/2: 138934564.
GDP-L-fucose + iso-nLc8Cer <=> GDP + Monofucosyllactoisooctaosylceramide (R06089, EC 2.4.1.69). Catalysed by galactoside 2-L-fucosyltransferase 1/2: 138934564.
GDP-L-fucose + Monofucosyllactoisooctaosylceramide <=> GDP + G00079 (R06090, EC 2.4.1.69). Catalysed by galactoside 2-L-fucosyltransferase 1/2: 138934564.
